A KEGG organism pathway
Organism: Salinivibrio sp. YCSC6 (Prokaryotes > Bacteria > other Gammaproteobacteria > Salinivibrio)
Projected from a reference pathway through KEGG orthologs, so not all of it need apply to this organism.

Reaction sequence 1:
Step 1: Acetyl-CoA <=> Acetyl phosphate. Acetyl-CoA + Orthophosphate <=> CoA + Acetyl phosphate (R00230, EC 2.3.1.8). Catalysed by phosphate acetyltransferase: E8E00_15625; phosphate acetyltransferase: E8E00_09300.
Step 2: Acetyl phosphate <=> Acetate. ATP + Acetate <=> ADP + Acetyl phosphate (R00315, EC 2.7.2.1). Catalysed by acetate kinase: E8E00_15620, E8E00_09295, E8E00_15085.

Further reactions:
L-Glutamate => 2-Oxoglutarate. L-Glutamate + NAD+ + H2O <=> 2-Oxoglutarate + Ammonia + NADH + H+ (R00243, EC 1.4.1.2). Catalysed by glutamate dehydrogenase: E8E00_06650.
L-Alanine <=> Pyruvate. L-Alanine + NAD+ + H2O <=> Pyruvate + Ammonia + NADH + H+ (R00396, EC 1.4.1.1). Catalysed by alanine dehydrogenase: ald (E8E00_08545).

This pathway is Taurine and hypotaurine metabolism - Salinivibrio sp. YCSC6.
KEGG pathway saly00430
Class: Metabolism > Metabolism of other amino acids

Modules complete in this genome:
Phosphate acetyltransferase-acetate kinase pathway, acetyl-CoA => acetate (M00579)
